One subsystem of EMBL GEMs Streptomyces pristinaespiralis HCCB 10218, a genome-scale metabolic model of Streptomyces pristinaespiralis HCCB 10218: 4 reactions and 6 genes.
The model file names no subsystems; reactions are grouped by the subsystem or pathway that their identifiers have in BiGG, VMH, KEGG or MetaCyc, so a group may be only a fragment of its pathway.

1. D Fructose 1 phosphate D glyceraldehyde 3 phosphate lyase, EC 4.1.2.13
   D-Fructose 1-phosphate <-> Dihydroxyacetone phosphate + D-Glyceraldehyde  (cytosol)
   Genes: H3L99_RS34415 or H3L99_RS27365

2. Mannose 1 phosphate guanylyltransferase, EC 2.7.7.13
   GTP + H+ + D-Mannose 1-phosphate -> GDP-D-mannose + Diphosphate  (cytosol)
   Genes: H3L99_RS16500 or WP_005316823.1 or H3L99_RS05880

3. L-rhamnose transport via proton symport
   H+ [extracellular space] + L-Rhamnose [extracellular space] -> H+ [cytosol] + L-Rhamnose [cytosol]

4. D sorbitol dehydrogenase  D fructose producing, EC 1.1.1.15
   NAD+ + D-Sorbitol -> D-Fructose + H+ + NADH  (cytosol)
   Genes: H3L99_RS32990

Subsystem: Fructose and mannose metabolism